A KEGG organism pathway
Organism: Hymenobacter nivis (Prokaryotes > Bacteria > Bacteroidota > Hymenobacter)
Projected from a reference pathway through KEGG orthologs, so not all of it need apply to this organism.
Only part of this genome's gene assignments is listed here.

Reactions
1,2-Diacyl-sn-glycerol => Phosphatidate. ATP + 1,2-Diacyl-sn-glycerol <=> ADP + Phosphatidate (R02240, EC 2.7.1.107). Catalysed by diacylglycerol kinase (ATP): DDQ68_15190.
sn-Glycerol 3-phosphate => 1-Acyl-sn-glycerol 3-phosphate. Acyl phosphate + sn-Glycerol 3-phosphate <=> 1-Acyl-sn-glycerol 3-phosphate + Orthophosphate (R12241, EC 2.3.1.275). Catalysed by acyl phosphate:glycerol-3-phosphate acyltransferase: plsY (DDQ68_18550).
Phosphatidylglycerophosphate => Phosphatidylglycerol. Phosphatidylglycerophosphate + H2O <=> Phosphatidylglycerol + Orthophosphate (R02029, EC 3.1.3.27). Catalysed by phosphatidylglycerophosphatase A: DDQ68_10510.

This pathway is Glycerophospholipid metabolism - Hymenobacter nivis.
KEGG pathway hnv00564
Class: Metabolism > Lipid metabolism
